Organism: Eutypa lata UCREL1. Proteins placed by automatic annotation (unreviewed entries).

Sub-pathway: (R)-mevalonate from acetyl-CoA
Step 3 of 3: hydroxymethylglutaryl-CoA reductase (NADPH) (EC 1.1.1.34). Genes: UCREL1_10439 (M7S908)
  (R)-mevalonate + 2 NADP(+) + CoA = (3S)-3-hydroxy-3-methylglutaryl-CoA + 2 NADPH + 2 H(+) [RHEA:15989]

Pathway: (R)-mevalonate biosynthesis (metabolic intermediate biosynthesis) in Eutypa lata UCREL1.
